A KEGG organism pathway
Organism: Photorhabdus asymbiotica (Prokaryotes > Bacteria > Enterobacteria > Photorhabdus)
Projected from a reference pathway through KEGG orthologs, so not all of it need apply to this organism.

## Reactions
* Formamide => Ammonia. Formamide + H2O <=> Formate + Ammonia (R00524, EC 3.5.1.49). Catalysed by formamidase: amiF (PAU_03020).
* alpha-Aminopropiononitrile => Alanine. alpha-Aminopropiononitrile + 2 H2O <=> Alanine + Ammonia (R03542, EC 3.5.5.1). Catalysed by nitrilase: PAU_03235, PAU_02090.
* gamma-Amino-gamma-cyanobutanoate => Glutamate. gamma-Amino-gamma-cyanobutanoate + 2 H2O <=> Glutamate + Ammonia (R01887, EC 3.5.5.1). Catalysed by nitrilase: PAU_03235, PAU_02090.
* L-Aspartate => L-Asparagine. ATP + L-Aspartate + Ammonia <=> AMP + Diphosphate + L-Asparagine (R00483, EC 6.3.1.1). Catalysed by aspartate--ammonia ligase: asnA (PAU_00048).
* L-Asparagine => L-Aspartate. L-Asparagine + H2O <=> L-Aspartate + Ammonia (R00485, EC 3.5.1.1). Catalysed by L-asparaginase: ansA (PAU_01978), ansB (PAU_02834).
* 3-Cyano-L-alanine => gamma-Glutamyl-beta-cyanoalanine. 3-Cyano-L-alanine + L-Glutamate <=> gamma-Glutamyl-beta-cyanoalanine + H2O (R03970, EC 2.3.2.2). Catalysed by gamma-glutamyltranspeptidase / glutathione hydrolase: PAU_03499.
* 3-Aminopropiononitrile => gamma-Glutamyl-beta-aminopropiononitrile. 3-Aminopropiononitrile + L-Glutamate <=> gamma-Glutamyl-beta-aminopropiononitrile + H2O (R03971, EC 2.3.2.2). Catalysed by gamma-glutamyltranspeptidase / glutathione hydrolase: PAU_03499.
* Glycine <=> L-Serine. 5,10-Methylenetetrahydrofolate + Glycine + H2O <=> Tetrahydrofolate + L-Serine (R00945, EC 2.1.2.1). Catalysed by glycine hydroxymethyltransferase: glyA (PAU_01354).

Name of this pathway: Cyanoamino acid metabolism - Photorhabdus asymbiotica
KEGG pathway pay00460
Class: Metabolism > Metabolism of other amino acids
